Organism: Neomonachus schauinslandi. Proteins placed by automatic annotation (unreviewed entries).

Sub-pathway: L-glutamate from L-proline
Step 2 of 2: L-glutamate gamma-semialdehyde dehydrogenase (EC 1.2.1.88). Genes: ALDH4A1 (A0A2Y9GJC8)
  L-glutamate 5-semialdehyde + NAD(+) + H2O = L-glutamate + NADH + 2 H(+) [RHEA:30235]

Pathway: L-proline degradation into L-glutamate (amino-acid degradation) in Neomonachus schauinslandi.
